A KEGG organism pathway
Organism: Zymomonas mobilis subsp. mobilis CP4 = NRRL B-14023 (Prokaryotes > Bacteria > Alphaproteobacteria > Zymomonas)
Genes are placed on KEGG's reference pathway by orthology. The organism may not use every step.

## Interactions and regulation (reference wiring, genes placed by orthology)
- iscS/nifS/A265_00295 [iscS] activates moeB.

## Genes
- A265_00295: cysteine desulfurase NifS [K04487; EC 2.8.1.7]
- iscS (A265_00447): Cysteine desulfurase [K04487; EC 2.8.1.7]
- nifS (A265_01344): Cysteine desulfurase [K04487; EC 2.8.1.7]
- mnmA (A265_00526): tRNA-specific 2-thiouridylase mnmA [K00566; EC 2.8.1.13]
- moeB (A265_00141): Molybdopterin-synthase adenylyltransferase [K21029; EC 2.7.7.80]

The pathway described above: Sulfur relay system - Zymomonas mobilis subsp. mobilis CP4 = NRRL B-14023
KEGG pathway zmc04122
Class: Genetic Information Processing > Folding, sorting and degradation

Ubiquitin and ubiquitin-like proteins (Ubls) are signalling messengers that control many cellular functions, such as cell proliferation, apoptosis, and DNA repair. It is suggested that Ub-protein modification evolved from prokaryotic sulfurtransfer systems. Molybdenum cofactor (Moco) and thiamin are sulfur-containing cofactors whose biosynthesis includes a key sulfur transfer step that uses unique sulfur carrier proteins, MoaD and ThiS. Ubiquitin, MoaD, and ThiS are all structurally related proteins whose C-termini are activated through adenylation by homologous E1-like enzymes. s2T biosynthesis may share similar chemistry with Moco and thiamin synthesis. In Saccharomyces cerevisiae, Urm1 and Uba4 function as part of a ubl protein conjugation system, though they have sequence homology to bacterial sulfur-transfer enzymes and the ability to function in sulfur transfer.
